# Protein biosynthesis > ribosome biogenesis > large ribosomal subunit (LSU) > LSU proteome > component RPL37a

Organism: Oryza alta
Source: MapMan bin assignment (PLAZA 5.0)

Genes assigned to this bin (4):
GWHGAZTO056735 GWHGAZTO085046 GWHGAZTO004394 GWHGAZTO036115

Identifier: 17.1.2.1.40
Parent bin: Protein biosynthesis > ribosome biogenesis > large ribosomal subunit (LSU) > LSU proteome
